Myo-inositol degradation into D-glucuronate in Phytophthora nicotianae P1569

Class: Polyol metabolism. Proteins placed by automatic annotation (unreviewed entries).

Sub-pathway: D-glucuronate from myo-inositol
Step 1 of 1: inositol oxygenase (EC 1.13.99.1). Genes: F443_13969 (V9ERL7), F443_00205 (V9G285), F443_00207 (V9G2P6)
  myo-inositol + O2 = D-glucuronate + H2O + H(+) [RHEA:23696]
